Organism: Populus trichocarpa
Source: PoplarCyc Gramene table (computationally predicted pathway/genome database)

Reaction steps:
1. ethanol + NAD+ <=> acetaldehyde + NADH + H+ (EC 1.1.1.1)
   enzyme: alcohol dehydrogenase, encoded by GDPS-51396, GDPS-49490, GDPS-49592, GDPS-51822, GDPS-45867, GDPS-50140, GDPS-46959, GDPS-47809, GDPS-48506, GDPS-50082, GDPS-51096, GDPS-51919, GDPS-46357, GDPS-45542, GDPS-51252, GDPS-48463, GDPS-53089, GDPS-51295, GDPS-49802, GDPS-46416, GDPS-50044, GDPS-46264, GDPS-51887, GDPS-45543
2. acetaldehyde + H2O + NAD+ => acetate + NADH + 2 H+ (EC 1.2.1.3)
   enzyme: aldehyde dehydrogenase (NAD+), encoded by GDPS-52212, GDPS-53893, GDPS-53155, GDPS-50892, GDPS-49626, GDPS-53282, GDPS-49897, GDPS-48068, GDPS-53424, GDPS-45846, GDPS-49163, GDPS-53776, GDPS-46324, GDPS-50855, GDPS-49162
3. coenzyme A + acetate + ATP <=> acetyl-CoA + diphosphate + AMP (EC 6.2.1.1)
   enzyme: acetate-CoA ligase, encoded by GDPS-50840, GDPS-47278, GDPS-51076, GDPS-45583

Genes (43): GDPS-51396, GDPS-49490, GDPS-49592, GDPS-51822, GDPS-45867, GDPS-50140, GDPS-46959, GDPS-47809, GDPS-48506, GDPS-50082, GDPS-51096, GDPS-51919, GDPS-46357, GDPS-45542, GDPS-51252, GDPS-48463, GDPS-53089, GDPS-51295, GDPS-49802, GDPS-46416, GDPS-50044, GDPS-46264, GDPS-51887, GDPS-45543, GDPS-52212, GDPS-53893, GDPS-53155, GDPS-50892, GDPS-49626, GDPS-53282, GDPS-49897, GDPS-48068, GDPS-53424, GDPS-45846, GDPS-49163, GDPS-53776, GDPS-46324, GDPS-50855, GDPS-49162, GDPS-50840, GDPS-47278, GDPS-51076, GDPS-45583

Pathway name: ethanol degradation II

Identifier: PWY66-21
Pathway class: Ethanol Degradation
Evidence in the reference record: computational

Summary (from the reference record of this pathway):
Trees, unlike herbaceous and lower plants, seem to have constitutively high levels of alcohol dehydrogenase activity in their leaves. Ethanol, the substrate for this enzyme, has been detected in the xylem sap of poplar [PMID 16666209], and ethanol levels in the transpiration stream may rise after fermentation occurs in flooded roots. Trees may use alcohol dehydrogenase-dependent oxidative ethanol degradation to recover the carbon and energy that are invested in ethanol production [PMID 12231807]. There is good evidence for the existence of this pathway in poplar. First of all, when radiolabeled ethanol is applied to exised leaves, labeled acetate is produced [PMID 12231807]. This could be achieved using alcohol dehydrogenase (depicted in this pathway) or catalase as shown in ethanol degradation IV. Alcohol dehydrogenase activity can be detected in poplar leaves, stems, and roots [PMID 16665586, 16666209], indicating that this version of the pathway is likely to exist. In humans, this ethanol degradation pathway begins with conversion of ethanol to acetaldehyde by cytosolic alcohol dehydrogenase. The resulting acetaldehyde passes into the mitochondrial compartment where it is converted to acetate (by mitochondrial aldehyde dehydrogenase).. Plants have both cytosolic and mitochondrial aldehyde dehydrogenases [PMID 16656475] and it is not clear what subcellular movements of intermediate compounds occur in poplar. Experimental support for the last step in this pathway has also been obtained. Labeled TCA cycle intermediates can be identified during ethanol feeding experiments, which is consistent with the labeled acetate being converted to acetyl-CoA and then fed into primary metabolism [PMID 12231807]. Four distinct human ethanol degradation pathways have been described - three oxidative pathways and one nonoxidative pathway (see MetaCyc). The exact set of ethanol degradation mechanisms present in poplar trees have not yet been determined.
